Na+-translocating Fd:NADH oxidoreductase in Methylocaldum marinum S8

Genome GCF_003584645.1 (Gammaproteobacteria); 6 of 6 orthologous groups present.

- RnfA, Na+-translocating ferredoxin:NAD+ oxidoreductase RNF, RnfA subunit (COG4657; EC 7.2.1.2): sS8_RS02030 (WP_119628200.1, 193 aa), sS8_RS26240 (WP_119632340.1, 193 aa)
  2 reduced [2Fe-2S]-[ferredoxin] + Na(+)(in) + NAD(+) + H(+) = 2 oxidized [2Fe-2S]-[ferredoxin] + Na(+)(out) + NADH
- RnfB, Na+-translocating ferredoxin:NAD+ oxidoreductase RNF, RnfB subunit (COG2878; EC 7.2.1.2): sS8_RS02025 (WP_119628199.1, 179 aa), sS8_RS26245 (WP_119632341.1, 181 aa)
  2 reduced [2Fe-2S]-[ferredoxin] + Na(+)(in) + NAD(+) + H(+) = 2 oxidized [2Fe-2S]-[ferredoxin] + Na(+)(out) + NADH
- RnfC, Na+-translocating ferredoxin:NAD+ oxidoreductase  RNF, RnfC subunit (COG4656; EC 7.2.1.2): sS8_RS02020 (WP_232020479.1, 555 aa), sS8_RS26250 (WP_119632342.1, 486 aa)
  2 reduced [2Fe-2S]-[ferredoxin] + Na(+)(in) + NAD(+) + H(+) = 2 oxidized [2Fe-2S]-[ferredoxin] + Na(+)(out) + NADH
- RnfD, Na+-translocating ferredoxin:NAD+ oxidoreductase  RNF, RnfD subunit (COG4658; EC 7.2.1.2): sS8_RS02015 (WP_119628197.1, 343 aa), sS8_RS26255 (WP_119633028.1, 350 aa)
  2 reduced [2Fe-2S]-[ferredoxin] + Na(+)(in) + NAD(+) + H(+) = 2 oxidized [2Fe-2S]-[ferredoxin] + Na(+)(out) + NADH
- RnfE, Na+-translocating ferredoxin:NAD+ oxidoreductase  RNF, RnfE subunit (COG4660; EC 7.2.1.2): sS8_RS02005 (WP_119628195.1, 237 aa), sS8_RS26265 (WP_119632344.1, 229 aa)
  2 reduced [2Fe-2S]-[ferredoxin] + Na(+)(in) + NAD(+) + H(+) = 2 oxidized [2Fe-2S]-[ferredoxin] + Na(+)(out) + NADH
- RnfG, Na+-translocating ferredoxin:NAD+ oxidoreductase RNF, RnfG subunit (COG4659; EC 7.2.1.2): sS8_RS02010 (WP_119628196.1, 214 aa), sS8_RS26260 (WP_119632343.1, 234 aa)
  2 reduced [2Fe-2S]-[ferredoxin] + Na(+)(in) + NAD(+) + H(+) = 2 oxidized [2Fe-2S]-[ferredoxin] + Na(+)(out) + NADH
